Organism: Allium sativum
Source: MapMan bin assignment (PLAZA 5.0)

Genes assigned to this bin (5):
Asa0G05777, Asa6G02349, Asa5G04615, Asa8G04466, Asa8G04600

MapMan bin: Solute transport > carrier-mediated transport > DMT superfamily > NST-TPT group > nucleotide sugar transporter (UTR6)
Identifier: 24.2.1.1.6
Parent bin: Solute transport > carrier-mediated transport > DMT superfamily > NST-TPT group
